Fatty acid beta-oxidation in Massilia timonae CCUG 45783

Class: Lipid metabolism. Proteins placed by automatic annotation (unreviewed entries).

Member: 3-hydroxyacyl-CoA dehydrogenase (EC 1.1.1.35). Genes: HMPREF9710_04969 (K9D681), HMPREF9710_00307 (K9E520)
  a (3S)-3-hydroxyacyl-CoA + NAD(+) = a 3-oxoacyl-CoA + NADH + H(+) [RHEA:22432]
